# Photosynthesis > photophosphorylation > ATP synthase complex > peripheral CF1 subcomplex > subunit gamma

Organism: Beta vulgaris
Source: MapMan bin assignment (PLAZA 5.0)

Genes assigned to this bin (2):
- EL10Ac8g20058
- EL10Ac4g07799

Identifier: 1.1.9.2.3
Parent bin: Photosynthesis > photophosphorylation > ATP synthase complex > peripheral CF1 subcomplex
